Endocytosis - Pseudolabrys taiwanensis
KEGG pathway ptaw04144
Organism: Pseudolabrys taiwanensis (Prokaryotes > Bacteria > Alphaproteobacteria > Pseudolabrys)
Projected from a reference pathway through KEGG orthologs, so not all of it need apply to this organism.
Class: Cellular Processes > Transport and catabolism

## Genes
  DW352_03820: phospholipase [K01115; EC 3.1.4.4]
